AGORA2 Cutibacterium acnes PA 12 1 L1: Glutamate metabolism
Organism: Cutibacterium acnes PA 12 1 L1
8 reactions and 9 genes.

- D-Glutamate ⇌ L-glutamate in the cytosol. glutamate racemase (EC 5.1.1.3), encoded by Cutibacterium_acnes_PA_12_1_L1__.RAST.CDS.1720.
- ATP + L-glutamate + Ammonium → ADP + L-glutamine + H+ + phosphate in the cytosol. Glutamine Synthetase (EC 6.3.1.2), encoded by Cutibacterium_acnes_PA_12_1_L1__.RAST.CDS.707 or Cutibacterium_acnes_PA_12_1_L1__.RAST.CDS.713.
- L-glutamine + H2O → L-glutamate + Ammonium in the cytosol. glutaminase (EC 1.4.1.13, 1.4.7.1, 3.5.1.2, 3.5.1.38, 4.3.3.6, 6.3.4.2, 6.3.5.2, 6.3.5.4, 6.3.5.5), encoded by Cutibacterium_acnes_PA_12_1_L1__.RAST.CDS.2328.
- L-glutamate + H2O + NAD+ → 2-Oxoglutarate + H+ + NADH + Ammonium in the cytosol. glutamate dehydrogenase (NAD) (EC 1.4.1.4), encoded by Cutibacterium_acnes_PA_12_1_L1__.RAST.CDS.1383.
- L-glutamate + H2O + NADP+ ⇌ 2-Oxoglutarate + H+ + NADPH + Ammonium in the cytosol. glutamate dehydrogenase (NADP) (EC 1.4.1.4), encoded by Cutibacterium_acnes_PA_12_1_L1__.RAST.CDS.1589.
- 2 L-glutamate + NADP+ ⇌ 2-Oxoglutarate + L-glutamine + H+ + NADPH in the cytosol. L-Glutamate:NADP+ oxidoreductase (transaminating) (EC 1.4.1.13), encoded by Cutibacterium_acnes_PA_12_1_L1__.RAST.CDS.1177 and Cutibacterium_acnes_PA_12_1_L1__.RAST.CDS.1176.
- 1-Pyrroline-5-carboxylate + 2 H2O + NAD+ → L-glutamate + H+ + NADH in the cytosol. 1-pyrroline-5-carboxylate dehydrogenase (EC 1.5.1.12), encoded by Cutibacterium_acnes_PA_12_1_L1__.RAST.CDS.659.
- L-Glutamate 5-semialdehyde + H2O + NAD+ → L-glutamate + 2 H+ + NADH in the cytosol. 1-pyrroline-5-carboxylate dehydrogenase (EC 1.5.1.12), encoded by Cutibacterium_acnes_PA_12_1_L1__.RAST.CDS.659.